Organism: Magnolia biondii
Source: MapMan bin assignment (PLAZA 5.0)

SOS (Salt Overly Sensitive) signalling pathway (6):
MBI04_g34132_MAGBIO, MBI05_g22049_MAGBIO, MBI07_g39843_MAGBIO, MBI13_g17879_MAGBIO, MBI13_g26466_MAGBIO, MBI16_g05922_MAGBIO

Gibberellin-abscisic acid signalling pathways crosstalk (6):
MBI15_g38537_MAGBIO MBI12_g33081_MAGBIO MBI04_g33808_MAGBIO MBI07_g28241_MAGBIO MBI19_g16173_MAGBIO MBI14_g46785_MAGBIO

MapMan bin: External stimuli response > salinity
Identifier: 26.6
Parent bin: External stimuli response
Child terms with annotated genes: External stimuli response > salinity > SOS (Salt Overly Sensitive) signalling pathway (6); External stimuli response > salinity > gibberellin-abscisic acid signalling pathways crosstalk (6)
